Pentose phosphate pathway in Methylobacterium phyllostachyos BL47
Subsystem of EMBL GEMs Methylobacterium phyllostachyos BL47, a genome-scale metabolic model of Methylobacterium phyllostachyos BL47. It holds 14 reactions and 12 genes.
The model file names no subsystems; reactions are grouped by the subsystem or pathway that their identifiers have in BiGG, VMH, KEGG or MetaCyc, so a group may be only a fragment of its pathway.

1. Sedoheptulose 1,7-bisphosphate D-glyceraldehyde-3-phosphate-lyase, EC 4.1.2.13
   Sedoheptulose 1,7-bisphosphate <-> Dihydroxyacetone phosphate + D-Erythrose 4-phosphate  (cytosol)
   Genes: WP_091714358.1

2. Transaldolase, EC 2.2.1.2
   Glyceraldehyde 3-phosphate + Sedoheptulose 7-phosphate <-> D-Erythrose 4-phosphate + D-Fructose 6-phosphate  (cytosol)
   Genes: WP_091719491.1

3. Transketolase, EC 2.2.1.1
   D-Erythrose 4-phosphate + D-Xylulose 5-phosphate <-> D-Fructose 6-phosphate + Glyceraldehyde 3-phosphate  (cytosol)
   Genes: WP_091719489.1

4. Transketolase, EC 2.2.1.1
   Alpha-D-Ribose 5-phosphate + D-Xylulose 5-phosphate <-> Glyceraldehyde 3-phosphate + Sedoheptulose 7-phosphate  (cytosol)
   Genes: WP_091719489.1

5. G6PDH1, EC 1.1.1.363
   D-Glucose 6-phosphate + NAD+ -> 6-phospho-D-glucono-1,5-lactone + H+ + NADH  (cytosol)

6. Glucose 6-phosphate dehydrogenase, EC 1.1.1.49
   D-Glucose 6-phosphate + NADP+ <-> 6-phospho-D-glucono-1,5-lactone + H+ + NADPH  (cytosol)
   Genes: WP_091716370.1 or WP_091719919.1

7. 6-phosphogluconolactonase, EC 3.1.1.31
   6-phospho-D-glucono-1,5-lactone + H2O -> 6-Phospho-D-gluconate + H+  (cytosol)
   Genes: WP_091712602.1 or WP_091719495.1

8. 6-phosphogluconate dehydratase, EC 4.2.1.12
   6-Phospho-D-gluconate -> 2-Dehydro-3-deoxy-D-gluconate 6-phosphate + H2O  (cytosol)
   Genes: WP_091712622.1

9. 2-dehydro-3-deoxy-phosphogluconate aldolase, EC 4.1.2.55
   2-Dehydro-3-deoxy-D-gluconate 6-phosphate -> Glyceraldehyde 3-phosphate + Pyruvate  (cytosol)
   Genes: WP_091713083.1

10. Phosphogluconate dehydrogenase, EC 1.1.1.44
   6-Phospho-D-gluconate + NADP+ -> CO2 + NADPH + D-Ribulose 5-phosphate  (cytosol)
   Genes: WP_091719493.1

11. Ribulose 5-phosphate 3-epimerase, EC 5.1.3.1
   D-Ribulose 5-phosphate <-> D-Xylulose 5-phosphate  (cytosol)
   Genes: WP_091717399.1

12. Ribose-5-phosphate isomerase, EC 5.3.1.6
   Alpha-D-Ribose 5-phosphate <-> D-Ribulose 5-phosphate  (cytosol)
   Genes: WP_091720555.1

13. Glucose 6 phosphate isomerase, EC 5.3.1.9
   D-Glucose 6-phosphate <-> Beta D glucose 6 phosphate  (cytosol)

14. Beta-D-Glucose-6-phosphate NADP+ 1-oxoreductase, EC 1.1.1.49
   NADP+ + Beta D glucose 6 phosphate -> 6-phospho-D-glucono-1,5-lactone + H+ + NADPH  (cytosol)
   Genes: WP_091716370.1 or WP_091719919.1

Genes: WP_091713083.1, WP_091712622.1, WP_091714358.1, WP_091716370.1, WP_091719919.1, WP_091719493.1, WP_091712602.1, WP_091719495.1, WP_091717399.1, WP_091720555.1, WP_091719491.1, WP_091719489.1